A KEGG organism pathway
Organism: Alcaligenes sp. NLF5-7 (Prokaryotes > Bacteria > Betaproteobacteria > Alcaligenes)
The steps and any description are KEGG's general ones. This genome's genes are matched to them by orthology.
Only part of this genome's gene assignments is listed here.

Reaction sequence 1
Step 1: L-Glutamate => gamma-L-Glutamyl-L-cysteine. ATP + L-Glutamate + L-Cysteine <=> ADP + Orthophosphate + gamma-L-Glutamyl-L-cysteine (R00894, EC 6.3.2.2). Catalysed by glutamate---cysteine ligase: gshA (MID00_06115).
Step 2: gamma-L-Glutamyl-L-cysteine => Glutathione. ATP + gamma-L-Glutamyl-L-cysteine + Glycine <=> ADP + Orthophosphate + Glutathione (R00497, EC 6.3.2.3). Catalysed by glutathione synthase: gshB (MID00_18710).

Further reactions
  Cys-Gly => Glycine + L-Cysteine. Cys-Gly + H2O <=> L-Cysteine + Glycine (R00899, EC 3.4.11.2). Catalysed by aminopeptidase N: pepN (MID00_14740).
  R-S-Cysteinylglycine => S-Substituted L-cysteine + Glycine. R-S-Cysteinylglycine + H2O <=> S-Substituted L-cysteine + Glycine (R04951, EC 3.4.11.2). Catalysed by aminopeptidase N: pepN.
  Glutathione => Glutathione disulfide. 2 Glutathione + ROOH <=> Glutathione disulfide + H2O + ROH (R12578, EC 1.11.1.27). Catalysed by glutaredoxin/glutathione-dependent peroxiredoxin: MID00_04025.
  NADP+ => NADPH. Isocitrate + NADP+ <=> 2-Oxoglutarate + CO2 + NADPH + H+ (R00267, EC 1.1.1.42). Catalysed by isocitrate dehydrogenase: icd (MID00_13820).
  Putrescine => Spermidine. S-Adenosylmethioninamine + Putrescine <=> 5'-Methylthioadenosine + Spermidine (R01920, EC 2.5.1.16). Catalysed by spermidine synthase: speE (MID00_14960).
  Cadaverine => Aminopropylcadaverine. S-Adenosylmethioninamine + Cadaverine <=> 5'-Methylthioadenosine + Aminopropylcadaverine (R08359, EC 2.5.1.16). Catalysed by spermidine synthase: speE.

Name of this pathway: Glutathione metabolism - Alcaligenes sp. NLF5-7
KEGG pathway alcn00480
Class: Metabolism > Metabolism of other amino acids

Modules complete in this genome
  Glutathione biosynthesis, glutamate => glutathione (M00118)
